Cytoskeleton organisation > microfilament network > actin-membrane compartment interaction > NET-type actin-membrane nexus protein families > actin-binding protein (NET4)
Cucumis sativus, MapMan bin assignment (MapMan store resource 536)

Identifier: 20.2.5.1.4
Parent bin: Cytoskeleton organisation > microfilament network > actin-membrane compartment interaction > NET-type actin-membrane nexus protein families

Genes assigned to this bin (2):
- csav3_1g004810
- csav3_5g039300
